# Cell cycle organisation > mitosis and meiosis > sister chromatid separation > spindle assembly checkpoint machinery > checkpoint protein (MAD3/BUBR1)

Organism: Durio zibethinus
Source: MapMan bin assignment (PLAZA 5.0)

Genes assigned to this bin (2):
- Duzib128G1725
- Duzib106G1329

Identifier: 13.3.4.5.5
Parent bin: Cell cycle organisation > mitosis and meiosis > sister chromatid separation > spindle assembly checkpoint machinery
